Inorganic Ion Transport and Metabolism in Borreliella spielmanii A14S
Subsystem of EMBL GEMs Borreliella spielmanii A14S, a genome-scale metabolic model of Borreliella spielmanii A14S. It holds 14 reactions and 3 genes.
The model file names no subsystems; reactions are grouped by the subsystem or pathway that their identifiers have in BiGG, VMH, KEGG or MetaCyc, so a group may be only a fragment of its pathway.

reaction | equation | compartment | EC | gene rule | PMID
CAt6pp: Calcium / sodium antiporter (1:1) | Calcium [cytosol] + Sodium [periplasm] ⇌ Sodium [cytosol] + Calcium [periplasm] | several | - | WP_006433442.1 | -
CD2tpp: Cadmium (+2) transport in via permease (no H+) | Cadmium [periplasm] → Cadmium [cytosol] | several | - | WP_006433532.1 | -
CLt3_2pp: Chloride transport out via proton antiport (2:1) (periplasm) | H+ [cytosol] + 2 Chloride [periplasm] → 2 Chloride [cytosol] + H+ [periplasm] | several | - | - | -
COBALT2tpp: Cobalt transport in via permease (no H+) | Co2+ [periplasm] → Co2+ [cytosol] | several | - | WP_006433532.1 | -
CU2tpp: Copper transport in via permease (no H+) | Cu2+ [periplasm] → Cu2+ [cytosol] | several | - | WP_006433532.1 | -
FE2abcpp: Iron (II) transport via ABC system (periplasm) | ATP [cytosol] + H2O [cytosol] + Fe2+ [periplasm] → ADP [cytosol] + Fe2+ [cytosol] + H+ [cytosol] + Phosphate [cytosol] | several | - | WP_006433741.1 | -
FE2tpp: Iron (+2) transport in via permease (no H+) | Fe2+ [periplasm] → Fe2+ [cytosol] | several | - | WP_006433532.1 | -
FE3abcpp: Iron (III) transport via ABC system (periplasm to cytoplasm) | ATP [cytosol] + H2O [cytosol] + Fe3+ [periplasm] → ADP [cytosol] + Fe3+ [cytosol] + H+ [cytosol] + Phosphate [cytosol] | several | 3.6.3.30 | - | -
MG2t3_2pp: Magnesium (Mg+2) transport in/out via proton antiport (periplasm) | 2 H+ [cytosol] + Magnesium [periplasm] ⇌ Magnesium [cytosol] + 2 H+ [periplasm] | several | - | - | -
MN2tpp: Manganese transport in via permease (no H+) | Mn2+ [periplasm] → Mn2+ [cytosol] | several | - | WP_006433532.1 | -
NH4tpp: Ammonia reversible transport (periplasm) | Ammonium [periplasm] ⇌ Ammonium [cytosol] | several | - | none (spontaneous) | -
NO2t2rpp: Nitrite transport in via proton symport, reversible (periplasm) | H+ [periplasm] + Nitrite [periplasm] ⇌ H+ [cytosol] + Nitrite [cytosol] | several | - | - | -
SO4t2pp: Sulfate transport in via proton symport (periplasm to cytoplasm) | H+ [periplasm] + Sulfate [periplasm] → H+ [cytosol] + Sulfate [cytosol] | several | - | - | -
ZN2tpp: Zinc transport in via permease (no H+) | Zinc [periplasm] → Zinc [cytosol] | several | - | WP_006433532.1 | -

Genes: WP_006433442.1, WP_006433532.1, WP_006433741.1